SapurV1A.0650s0090 targets
Salix purpurea, PlantRegMap

Method: promoter scan with the factor's binding motif, no further support

Genes with the motif in their promoter (1183):
SapurV1A.0001s0170, SapurV1A.0001s0700, SapurV1A.0001s1120, SapurV1A.0001s1870, SapurV1A.0001s2170, SapurV1A.0001s2320, SapurV1A.0002s0180, SapurV1A.0002s0270, SapurV1A.0002s0720, SapurV1A.0002s1010, SapurV1A.0002s1190, SapurV1A.0003s0150, SapurV1A.0003s0190, SapurV1A.0003s0470, SapurV1A.0003s0700, SapurV1A.0003s0990, SapurV1A.0003s1030, SapurV1A.0004s0350, SapurV1A.0004s0420, SapurV1A.0004s0520, SapurV1A.0004s0530, SapurV1A.0004s0880, SapurV1A.0004s0940, SapurV1A.0004s1160, SapurV1A.0004s1290,
SapurV1A.0004s1300, SapurV1A.0005s0050, SapurV1A.0005s0230, SapurV1A.0005s0430, SapurV1A.0005s0630, SapurV1A.0006s0140, SapurV1A.0006s0210, SapurV1A.0006s0280, SapurV1A.0006s0810, SapurV1A.0006s1080, SapurV1A.0006s1180, SapurV1A.0006s1480, SapurV1A.0006s1490, SapurV1A.0006s1550, SapurV1A.0007s0060, SapurV1A.0007s0160, SapurV1A.0007s0180, SapurV1A.0007s0360, SapurV1A.0007s0730, SapurV1A.0007s0800, SapurV1A.0008s0180, SapurV1A.0008s0850, SapurV1A.0009s0020, SapurV1A.0009s0420, SapurV1A.0009s0440,
SapurV1A.0009s0550, SapurV1A.0009s0770, SapurV1A.0009s1220, SapurV1A.0009s1230, SapurV1A.0009s1380, SapurV1A.0010s0210, SapurV1A.0010s0360, SapurV1A.0010s0470, SapurV1A.0010s0570, SapurV1A.0010s0700, SapurV1A.0010s0730, SapurV1A.0010s1010, SapurV1A.0011s0770, SapurV1A.0011s0800, SapurV1A.0012s0280, SapurV1A.0012s0890, SapurV1A.0013s0310, SapurV1A.0013s0550, SapurV1A.0013s0920, SapurV1A.0013s0960, SapurV1A.0014s0500, SapurV1A.0014s0510, SapurV1A.0014s0600, SapurV1A.0014s0820, SapurV1A.0014s0880,
SapurV1A.0014s0890, SapurV1A.0015s0120, SapurV1A.0015s0530, SapurV1A.0016s0060, SapurV1A.0016s0130, SapurV1A.0016s0310, SapurV1A.0016s0320, SapurV1A.0016s0450, SapurV1A.0016s1220, SapurV1A.0017s0220, SapurV1A.0017s0230, SapurV1A.0017s0260, SapurV1A.0017s0280, SapurV1A.0017s0560, SapurV1A.0017s0870, SapurV1A.0017s0920, SapurV1A.0018s0320, SapurV1A.0018s0470, SapurV1A.0018s0600, SapurV1A.0019s0780, SapurV1A.0019s0880, SapurV1A.0020s0050, SapurV1A.0020s0210, SapurV1A.0020s0660, SapurV1A.0020s0680,
SapurV1A.0021s0390, SapurV1A.0021s0630, SapurV1A.0021s0990, SapurV1A.0022s0160, SapurV1A.0022s0420, SapurV1A.0022s0500, SapurV1A.0023s0040, SapurV1A.0023s0070, SapurV1A.0023s0100, SapurV1A.0023s0500, SapurV1A.0023s0780, SapurV1A.0023s0800, SapurV1A.0023s0910, SapurV1A.0024s0010, SapurV1A.0024s0330, SapurV1A.0024s0360, SapurV1A.0024s0480, SapurV1A.0024s0520, SapurV1A.0024s0890, SapurV1A.0025s0020, SapurV1A.0025s0470, SapurV1A.0025s0820, SapurV1A.0027s0310, SapurV1A.0027s0480, SapurV1A.0027s0720,
SapurV1A.0027s0730, SapurV1A.0028s0460, SapurV1A.0028s0500, SapurV1A.0029s0010, SapurV1A.0029s0360, SapurV1A.0029s0370, SapurV1A.0029s0380, SapurV1A.0030s0030, SapurV1A.0030s0150, SapurV1A.0030s0250, SapurV1A.0030s0280, SapurV1A.0031s0280, SapurV1A.0032s0010, SapurV1A.0032s0440, SapurV1A.0033s0330, SapurV1A.0033s0710, SapurV1A.0036s0160, SapurV1A.0036s0380, SapurV1A.0036s0570, SapurV1A.0036s0890, SapurV1A.0037s0030, SapurV1A.0037s0220, SapurV1A.0038s0200, SapurV1A.0038s0280, SapurV1A.0039s0150,
SapurV1A.0039s0500, SapurV1A.0039s0710, SapurV1A.0040s0210, SapurV1A.0041s0280, SapurV1A.0041s0580, SapurV1A.0041s0860, SapurV1A.0042s0460, SapurV1A.0042s0690, SapurV1A.0042s0700, SapurV1A.0043s0300, SapurV1A.0043s0460, SapurV1A.0045s0030, SapurV1A.0045s0230, SapurV1A.0045s0510, SapurV1A.0046s0300, SapurV1A.0047s0150, SapurV1A.0047s0260, SapurV1A.0047s0270, SapurV1A.0047s0410, SapurV1A.0048s0120, SapurV1A.0048s0220, SapurV1A.0048s0520, SapurV1A.0048s0730, SapurV1A.0050s0170, SapurV1A.0050s0270,
SapurV1A.0050s0340, SapurV1A.0050s0620, SapurV1A.0050s0630, SapurV1A.0052s0120, SapurV1A.0052s0130, SapurV1A.0052s0220, SapurV1A.0052s0770, SapurV1A.0053s0100, SapurV1A.0053s0290, SapurV1A.0053s0670, SapurV1A.0055s0320, SapurV1A.0056s0180, SapurV1A.0056s0620, SapurV1A.0056s0660, SapurV1A.0056s0750, SapurV1A.0057s0020, SapurV1A.0057s0250, SapurV1A.0057s0620, SapurV1A.0058s0270, SapurV1A.0058s0640, SapurV1A.0058s0700, SapurV1A.0059s0540, SapurV1A.0059s0710, SapurV1A.0060s0220, SapurV1A.0060s0450,
SapurV1A.0060s0660, SapurV1A.0061s0120, SapurV1A.0061s0280, SapurV1A.0061s0530, SapurV1A.0061s0600, SapurV1A.0061s0610, SapurV1A.0064s0200, SapurV1A.0064s0370, SapurV1A.0065s0050, SapurV1A.0067s0240, SapurV1A.0068s0360, SapurV1A.0070s0470, SapurV1A.0071s0100, SapurV1A.0071s0410, SapurV1A.0071s0610, SapurV1A.0072s0200, SapurV1A.0072s0240, SapurV1A.0075s0070, SapurV1A.0075s0080, SapurV1A.0075s0140, SapurV1A.0075s0230, SapurV1A.0076s0240, SapurV1A.0076s0480, SapurV1A.0077s0190, SapurV1A.0078s0260,
SapurV1A.0079s0270, SapurV1A.0079s0330, SapurV1A.0080s0310, SapurV1A.0080s0460, SapurV1A.0084s0500, SapurV1A.0085s0060, SapurV1A.0085s0150, SapurV1A.0085s0310, SapurV1A.0086s0020, SapurV1A.0086s0600, SapurV1A.0087s0170, SapurV1A.0088s0250, SapurV1A.0089s0240, SapurV1A.0090s0010, SapurV1A.0090s0400, SapurV1A.0090s0820, SapurV1A.0091s0070, SapurV1A.0091s0170, SapurV1A.0093s0040, SapurV1A.0093s0630, SapurV1A.0093s0640, SapurV1A.0093s0650, SapurV1A.0095s0220, SapurV1A.0095s0380, SapurV1A.0096s0140,
SapurV1A.0096s0370, SapurV1A.0096s0440, SapurV1A.0097s0030, SapurV1A.0097s0200, SapurV1A.0097s0220, SapurV1A.0098s0430, SapurV1A.0098s0500, SapurV1A.0099s0200, SapurV1A.0102s0070, SapurV1A.0103s0120, SapurV1A.0104s0160, SapurV1A.0104s0180, SapurV1A.0105s0040, SapurV1A.0105s0220, SapurV1A.0106s0010, SapurV1A.0108s0230, SapurV1A.0110s0080, SapurV1A.0110s0250, SapurV1A.0110s0360, SapurV1A.0111s0060, SapurV1A.0111s0070, SapurV1A.0112s0040, SapurV1A.0114s0260, SapurV1A.0115s0110, SapurV1A.0116s0020,
SapurV1A.0116s0220, SapurV1A.0117s0020, SapurV1A.0117s0220, SapurV1A.0117s0470, SapurV1A.0117s0490, SapurV1A.0118s0520, SapurV1A.0118s0540, SapurV1A.0122s0490, SapurV1A.0122s0560, SapurV1A.0123s0120, SapurV1A.0124s0140, SapurV1A.0124s0280, SapurV1A.0124s0500, SapurV1A.0125s0020, SapurV1A.0127s0230, SapurV1A.0128s0380, SapurV1A.0129s0240, SapurV1A.0130s0110, SapurV1A.0130s0340, SapurV1A.0130s0420, SapurV1A.0132s0240, SapurV1A.0133s0080, SapurV1A.0133s0150, SapurV1A.0134s0060, SapurV1A.0134s0180,
SapurV1A.0134s0330, SapurV1A.0135s0160, SapurV1A.0136s0100, SapurV1A.0136s0280, SapurV1A.0136s0430, SapurV1A.0137s0120, SapurV1A.0137s0200, SapurV1A.0137s0270, SapurV1A.0139s0060, SapurV1A.0139s0080, SapurV1A.0139s0400, SapurV1A.0139s0410, SapurV1A.0140s0010, SapurV1A.0140s0070, SapurV1A.0141s0020, SapurV1A.0141s0220, SapurV1A.0144s0210, SapurV1A.0144s0220, SapurV1A.0144s0310, SapurV1A.0144s0320, SapurV1A.0145s0330, SapurV1A.0146s0200, SapurV1A.0147s0290, SapurV1A.0147s0500, SapurV1A.0148s0060,
SapurV1A.0149s0070, SapurV1A.0150s0160, SapurV1A.0151s0360, SapurV1A.0152s0520, SapurV1A.0153s0230, SapurV1A.0154s0130, SapurV1A.0155s0220, SapurV1A.0160s0240, SapurV1A.0161s0020, SapurV1A.0161s0040, SapurV1A.0162s0260, SapurV1A.0163s0210, SapurV1A.0165s0120, SapurV1A.0165s0140, SapurV1A.0166s0040, SapurV1A.0166s0120, SapurV1A.0166s0170, SapurV1A.0166s0180, SapurV1A.0166s0210, SapurV1A.0166s0400, SapurV1A.0167s0330, SapurV1A.0167s0440, SapurV1A.0168s0040, SapurV1A.0169s0240, SapurV1A.0170s0080,
SapurV1A.0171s0290, SapurV1A.0171s0400, SapurV1A.0173s0010, SapurV1A.0173s0150, SapurV1A.0173s0240, SapurV1A.0174s0160, SapurV1A.0174s0220, SapurV1A.0175s0010, SapurV1A.0175s0180, SapurV1A.0176s0150, SapurV1A.0177s0170, SapurV1A.0180s0480, SapurV1A.0182s0090, SapurV1A.0184s0160, SapurV1A.0184s0430, SapurV1A.0186s0060, SapurV1A.0186s0230, SapurV1A.0186s0440, SapurV1A.0188s0070, SapurV1A.0188s0300, SapurV1A.0191s0030, SapurV1A.0194s0230, SapurV1A.0197s0020, SapurV1A.0197s0200, SapurV1A.0197s0340,
SapurV1A.0199s0030, SapurV1A.0200s0120, SapurV1A.0202s0210, SapurV1A.0202s0300, SapurV1A.0202s0350, SapurV1A.0203s0160, SapurV1A.0203s0170, SapurV1A.0203s0260, SapurV1A.0204s0170, SapurV1A.0206s0030, SapurV1A.0206s0120, SapurV1A.0206s0140, SapurV1A.0206s0350, SapurV1A.0207s0010, SapurV1A.0210s0040, SapurV1A.0210s0240, SapurV1A.0214s0410, SapurV1A.0218s0120, SapurV1A.0218s0310, SapurV1A.0218s0410, SapurV1A.0218s0480, SapurV1A.0220s0420, SapurV1A.0221s0160, SapurV1A.0222s0040, SapurV1A.0222s0140,
SapurV1A.0222s0220, SapurV1A.0223s0140, SapurV1A.0223s0150, SapurV1A.0223s0390, SapurV1A.0224s0120, SapurV1A.0225s0130, SapurV1A.0226s0110, SapurV1A.0227s0100, SapurV1A.0227s0250, SapurV1A.0227s0290, SapurV1A.0228s0180, SapurV1A.0230s0280, SapurV1A.0230s0290, SapurV1A.0230s0320, SapurV1A.0231s0070, SapurV1A.0232s0020, SapurV1A.0236s0090, SapurV1A.0236s0330, SapurV1A.0237s0440, SapurV1A.0241s0220, SapurV1A.0243s0150, SapurV1A.0243s0220, SapurV1A.0243s0260, SapurV1A.0245s0100, SapurV1A.0246s0050,
SapurV1A.0248s0130, SapurV1A.0250s0060, SapurV1A.0250s0200, SapurV1A.0250s0260, SapurV1A.0252s0300, SapurV1A.0254s0090, SapurV1A.0254s0140, SapurV1A.0254s0210, SapurV1A.0255s0060, SapurV1A.0255s0150, SapurV1A.0256s0250, SapurV1A.0257s0070, SapurV1A.0261s0270, SapurV1A.0262s0150, SapurV1A.0262s0260, SapurV1A.0262s0270, SapurV1A.0263s0030, SapurV1A.0263s0040, SapurV1A.0264s0080, SapurV1A.0264s0370, SapurV1A.0266s0040, SapurV1A.0266s0220, SapurV1A.0266s0280, SapurV1A.0266s0290, SapurV1A.0266s0390,
SapurV1A.0266s0430, SapurV1A.0267s0150, SapurV1A.0269s0150, SapurV1A.0269s0170, SapurV1A.0270s0270, SapurV1A.0271s0020, SapurV1A.0271s0180, SapurV1A.0271s0290, SapurV1A.0271s0300, SapurV1A.0274s0010, SapurV1A.0274s0060, SapurV1A.0275s0010, SapurV1A.0276s0120, SapurV1A.0278s0190, SapurV1A.0279s0360, SapurV1A.0280s0010, SapurV1A.0281s0070, SapurV1A.0281s0230, SapurV1A.0282s0100, SapurV1A.0283s0110, SapurV1A.0283s0310, SapurV1A.0289s0270, SapurV1A.0289s0330, SapurV1A.0290s0220, SapurV1A.0291s0200,
SapurV1A.0292s0010, SapurV1A.0294s0110, SapurV1A.0294s0320, SapurV1A.0294s0380, SapurV1A.0294s0390, SapurV1A.0295s0100, SapurV1A.0295s0460, SapurV1A.0296s0030, SapurV1A.0297s0190, SapurV1A.0298s0040, SapurV1A.0304s0120, SapurV1A.0304s0190, SapurV1A.0305s0070, SapurV1A.0305s0130, SapurV1A.0306s0110, SapurV1A.0306s0170, SapurV1A.0306s0260, SapurV1A.0306s0310, SapurV1A.0307s0110, SapurV1A.0307s0160, SapurV1A.0308s0270, SapurV1A.0310s0040, SapurV1A.0310s0050, SapurV1A.0310s0170, SapurV1A.0312s0060,
SapurV1A.0312s0230, SapurV1A.0314s0190, SapurV1A.0316s0020, SapurV1A.0316s0120, SapurV1A.0316s0130, SapurV1A.0316s0160, SapurV1A.0316s0250, SapurV1A.0317s0040, SapurV1A.0317s0060, SapurV1A.0317s0310, SapurV1A.0321s0080, SapurV1A.0323s0180, SapurV1A.0325s0260, SapurV1A.0327s0100, SapurV1A.0331s0030, SapurV1A.0331s0210, SapurV1A.0332s0130, SapurV1A.0332s0210, SapurV1A.0338s0040, SapurV1A.0339s0020, SapurV1A.0340s0200, SapurV1A.0342s0030, SapurV1A.0344s0040, SapurV1A.0344s0090, SapurV1A.0344s0130,
SapurV1A.0345s0310, SapurV1A.0346s0020, SapurV1A.0346s0050, SapurV1A.0346s0100, SapurV1A.0347s0020, SapurV1A.0347s0240, SapurV1A.0348s0080, SapurV1A.0348s0180, SapurV1A.0348s0300, SapurV1A.0349s0110, SapurV1A.0350s0030, SapurV1A.0352s0110, SapurV1A.0353s0030, SapurV1A.0356s0150, SapurV1A.0356s0260, SapurV1A.0357s0170, SapurV1A.0361s0040, SapurV1A.0361s0260, SapurV1A.0363s0080, SapurV1A.0363s0160, SapurV1A.0366s0090, SapurV1A.0367s0060, SapurV1A.0367s0150, SapurV1A.0368s0350, SapurV1A.0368s0370,
SapurV1A.0371s0430, SapurV1A.0372s0210, SapurV1A.0374s0300, SapurV1A.0376s0030, SapurV1A.0376s0160, SapurV1A.0376s0230, SapurV1A.0376s0240, SapurV1A.0377s0020, SapurV1A.0377s0030, SapurV1A.0377s0060, SapurV1A.0381s0160, SapurV1A.0385s0070, SapurV1A.0386s0150, SapurV1A.0388s0220, SapurV1A.0390s0060, SapurV1A.0394s0280, SapurV1A.0396s0150, SapurV1A.0396s0180, SapurV1A.0398s0300, SapurV1A.0403s0200, SapurV1A.0407s0040, SapurV1A.0408s0100, SapurV1A.0410s0180, SapurV1A.0411s0260, SapurV1A.0411s0270,
SapurV1A.0411s0320, SapurV1A.0413s0010, SapurV1A.0415s0120, SapurV1A.0415s0220, SapurV1A.0419s0140, SapurV1A.0419s0270, SapurV1A.0420s0210, SapurV1A.0421s0020, SapurV1A.0421s0030, SapurV1A.0422s0220, SapurV1A.0425s0230, SapurV1A.0426s0040, SapurV1A.0428s0040, SapurV1A.0430s0010, SapurV1A.0430s0100, SapurV1A.0431s0010, SapurV1A.0433s0130, SapurV1A.0436s0040, SapurV1A.0436s0110, SapurV1A.0437s0090, SapurV1A.0442s0060, SapurV1A.0444s0010, SapurV1A.0444s0170, SapurV1A.0444s0250, SapurV1A.0446s0030,
SapurV1A.0446s0170, SapurV1A.0447s0020, SapurV1A.0448s0060, SapurV1A.0449s0230, SapurV1A.0452s0080, SapurV1A.0456s0020, SapurV1A.0456s0150, SapurV1A.0458s0210, SapurV1A.0465s0250, SapurV1A.0466s0010, SapurV1A.0468s0050, SapurV1A.0468s0140, SapurV1A.0468s0300, SapurV1A.0469s0010, SapurV1A.0469s0030, SapurV1A.0473s0070, SapurV1A.0473s0190, SapurV1A.0473s0210, SapurV1A.0476s0080, SapurV1A.0476s0230, SapurV1A.0476s0240, SapurV1A.0476s0260, SapurV1A.0477s0150, SapurV1A.0478s0010, SapurV1A.0480s0030,
SapurV1A.0481s0020, SapurV1A.0481s0040, SapurV1A.0485s0050, SapurV1A.0486s0040, SapurV1A.0486s0120, SapurV1A.0487s0170, SapurV1A.0489s0060, SapurV1A.0494s0120, SapurV1A.0494s0130, SapurV1A.0494s0160, SapurV1A.0495s0010, SapurV1A.0495s0040, SapurV1A.0495s0060, SapurV1A.0501s0100, SapurV1A.0502s0210, SapurV1A.0504s0030, SapurV1A.0506s0050, SapurV1A.0507s0020, SapurV1A.0508s0060, SapurV1A.0509s0020, SapurV1A.0509s0080, SapurV1A.0513s0020, SapurV1A.0514s0020, SapurV1A.0514s0080, SapurV1A.0518s0210,
SapurV1A.0518s0270, SapurV1A.0519s0120, SapurV1A.0519s0130, SapurV1A.0520s0070, SapurV1A.0520s0090, SapurV1A.0523s0020, SapurV1A.0527s0040, SapurV1A.0529s0120, SapurV1A.0531s0010, SapurV1A.0533s0290, SapurV1A.0534s0010, SapurV1A.0534s0200, SapurV1A.0534s0240, SapurV1A.0534s0250, SapurV1A.0534s0290, SapurV1A.0537s0090, SapurV1A.0537s0160, SapurV1A.0537s0170, SapurV1A.0540s0130, SapurV1A.0544s0250, SapurV1A.0547s0020, SapurV1A.0550s0140, SapurV1A.0550s0180, SapurV1A.0551s0050, SapurV1A.0552s0050,
SapurV1A.0554s0020, SapurV1A.0554s0190, SapurV1A.0555s0140, SapurV1A.0557s0310, SapurV1A.0558s0050, SapurV1A.0559s0120, SapurV1A.0563s0030, SapurV1A.0564s0020, SapurV1A.0566s0120, SapurV1A.0566s0220, SapurV1A.0569s0060, SapurV1A.0569s0170, SapurV1A.0571s0190, SapurV1A.0574s0030, SapurV1A.0578s0120, SapurV1A.0578s0150, SapurV1A.0580s0150, SapurV1A.0585s0110, SapurV1A.0586s0090, SapurV1A.0587s0010, SapurV1A.0588s0040, SapurV1A.0591s0080, SapurV1A.0593s0150, SapurV1A.0595s0030, SapurV1A.0596s0150,
SapurV1A.0598s0060, SapurV1A.0601s0210, SapurV1A.0602s0030, SapurV1A.0602s0190, SapurV1A.0603s0070, SapurV1A.0604s0010, SapurV1A.0604s0190, SapurV1A.0607s0160, SapurV1A.0614s0130, SapurV1A.0614s0140, SapurV1A.0617s0060, SapurV1A.0620s0040, SapurV1A.0620s0130, SapurV1A.0621s0070, SapurV1A.0625s0030, SapurV1A.0627s0090, SapurV1A.0629s0120, SapurV1A.0630s0080, SapurV1A.0633s0240, SapurV1A.0635s0150, SapurV1A.0638s0030, SapurV1A.0640s0010, SapurV1A.0643s0180, SapurV1A.0646s0030, SapurV1A.0647s0050,
SapurV1A.0647s0160, SapurV1A.0649s0140, SapurV1A.0654s0110, SapurV1A.0655s0080, SapurV1A.0655s0180, SapurV1A.0657s0150, SapurV1A.0658s0030, SapurV1A.0658s0050, SapurV1A.0660s0040, SapurV1A.0660s0130, SapurV1A.0661s0150, SapurV1A.0662s0190, SapurV1A.0673s0130, SapurV1A.0673s0170, SapurV1A.0675s0140, SapurV1A.0684s0030, SapurV1A.0684s0040, SapurV1A.0684s0080, SapurV1A.0685s0040, SapurV1A.0686s0010, SapurV1A.0688s0010, SapurV1A.0689s0090, SapurV1A.0690s0050, SapurV1A.0695s0040, SapurV1A.0699s0240,
SapurV1A.0702s0090, SapurV1A.0704s0110, SapurV1A.0707s0020, SapurV1A.0708s0180, SapurV1A.0711s0020, SapurV1A.0711s0070, SapurV1A.0714s0010, SapurV1A.0720s0020, SapurV1A.0720s0160, SapurV1A.0721s0040, SapurV1A.0723s0060, SapurV1A.0726s0070, SapurV1A.0728s0230, SapurV1A.0729s0040, SapurV1A.0731s0130, SapurV1A.0731s0140, SapurV1A.0733s0010, SapurV1A.0733s0080, SapurV1A.0733s0090, SapurV1A.0733s0100, SapurV1A.0737s0060, SapurV1A.0737s0070, SapurV1A.0746s0090, SapurV1A.0751s0130, SapurV1A.0752s0130,
SapurV1A.0756s0070, SapurV1A.0758s0010, SapurV1A.0762s0090, SapurV1A.0764s0020, SapurV1A.0768s0030, SapurV1A.0768s0150, SapurV1A.0771s0040, SapurV1A.0773s0060, SapurV1A.0773s0090, SapurV1A.0774s0060, SapurV1A.0775s0030, SapurV1A.0777s0030, SapurV1A.0778s0020, SapurV1A.0782s0060, SapurV1A.0783s0060, SapurV1A.0791s0130, SapurV1A.0794s0010, SapurV1A.0797s0070, SapurV1A.0802s0200, SapurV1A.0803s0040, SapurV1A.0805s0130, SapurV1A.0805s0160, SapurV1A.0808s0230, SapurV1A.0810s0190, SapurV1A.0816s0030,
SapurV1A.0820s0040, SapurV1A.0822s0090, SapurV1A.0823s0190, SapurV1A.0825s0050, SapurV1A.0825s0220, SapurV1A.0832s0070, SapurV1A.0832s0080, SapurV1A.0837s0040, SapurV1A.0842s0130, SapurV1A.0845s0180, SapurV1A.0846s0190, SapurV1A.0846s0210, SapurV1A.0850s0130, SapurV1A.0855s0100, SapurV1A.0857s0230, SapurV1A.0858s0150, SapurV1A.0862s0090, SapurV1A.0865s0050, SapurV1A.0866s0040, SapurV1A.0869s0200, SapurV1A.0871s0090, SapurV1A.0875s0010, SapurV1A.0878s0120, SapurV1A.0878s0130, SapurV1A.0890s0080,
SapurV1A.0893s0070, SapurV1A.0894s0010, SapurV1A.0896s0010, SapurV1A.0896s0090, SapurV1A.0902s0060, SapurV1A.0909s0120, SapurV1A.0913s0100, SapurV1A.0916s0130, SapurV1A.0919s0030, SapurV1A.0919s0070, SapurV1A.0924s0170, SapurV1A.0925s0050, SapurV1A.0925s0080, SapurV1A.0930s0070, SapurV1A.0932s0040, SapurV1A.0933s0130, SapurV1A.0937s0180, SapurV1A.0942s0060, SapurV1A.0943s0110, SapurV1A.0945s0060, SapurV1A.0952s0030, SapurV1A.0954s0060, SapurV1A.0956s0040, SapurV1A.0957s0070, SapurV1A.0957s0140,
SapurV1A.0958s0170, SapurV1A.0964s0070, SapurV1A.0967s0020, SapurV1A.0971s0070, SapurV1A.0974s0070, SapurV1A.0975s0020, SapurV1A.0975s0030, SapurV1A.0976s0060, SapurV1A.0976s0160, SapurV1A.0978s0040, SapurV1A.0978s0090, SapurV1A.0978s0110, SapurV1A.0985s0060, SapurV1A.0988s0040, SapurV1A.0993s0100, SapurV1A.0995s0060, SapurV1A.0996s0070, SapurV1A.0998s0010, SapurV1A.1007s0040, SapurV1A.1009s0060, SapurV1A.1016s0070, SapurV1A.1018s0010, SapurV1A.1021s0070, SapurV1A.1022s0090, SapurV1A.1024s0060,
SapurV1A.1029s0020, SapurV1A.1030s0030, SapurV1A.1034s0040, SapurV1A.1036s0010, SapurV1A.1042s0050, SapurV1A.1043s0020, SapurV1A.1043s0030, SapurV1A.1044s0010, SapurV1A.1061s0030, SapurV1A.1064s0120, SapurV1A.1066s0040, SapurV1A.1068s0110, SapurV1A.1069s0080, SapurV1A.1070s0030, SapurV1A.1073s0040, SapurV1A.1081s0110, SapurV1A.1083s0040, SapurV1A.1085s0070, SapurV1A.1092s0010, SapurV1A.1095s0010, SapurV1A.1095s0020, SapurV1A.1095s0070, SapurV1A.1096s0080, SapurV1A.1096s0110, SapurV1A.1099s0060,
SapurV1A.1105s0070, SapurV1A.1105s0100, SapurV1A.1105s0130, SapurV1A.1106s0010, SapurV1A.1106s0020, SapurV1A.1111s0110, SapurV1A.1112s0030, SapurV1A.1114s0070, SapurV1A.1114s0080, SapurV1A.1120s0040, SapurV1A.1124s0100, SapurV1A.1124s0130, SapurV1A.1124s0160, SapurV1A.1125s0040, SapurV1A.1126s0050, SapurV1A.1136s0040, SapurV1A.1138s0050, SapurV1A.1138s0080, SapurV1A.1141s0050, SapurV1A.1145s0060, SapurV1A.1146s0030, SapurV1A.1147s0020, SapurV1A.1149s0050, SapurV1A.1150s0170, SapurV1A.1153s0020,
SapurV1A.1156s0130, SapurV1A.1158s0060, SapurV1A.1164s0020, SapurV1A.1167s0070, SapurV1A.1168s0070, SapurV1A.1170s0010, SapurV1A.1176s0020, SapurV1A.1176s0030, SapurV1A.1182s0010, SapurV1A.1186s0070, SapurV1A.1187s0020, SapurV1A.1192s0050, SapurV1A.1196s0070, SapurV1A.1197s0160, SapurV1A.1202s0120, SapurV1A.1204s0050, SapurV1A.1205s0050, SapurV1A.1205s0060, SapurV1A.1217s0010, SapurV1A.1223s0060, SapurV1A.1225s0100, SapurV1A.1229s0060, SapurV1A.1231s0030, SapurV1A.1231s0040, SapurV1A.1242s0060,
SapurV1A.1256s0020, SapurV1A.1258s0020, SapurV1A.1260s0020, SapurV1A.1262s0040, SapurV1A.1274s0070, SapurV1A.1289s0020, SapurV1A.1291s0010, SapurV1A.1296s0050, SapurV1A.1301s0060, SapurV1A.1304s0100, SapurV1A.1308s0040, SapurV1A.1310s0060, SapurV1A.1311s0020, SapurV1A.1323s0010, SapurV1A.1324s0060, SapurV1A.1327s0070, SapurV1A.1328s0060, SapurV1A.1329s0020, SapurV1A.1330s0020, SapurV1A.1330s0030, SapurV1A.1331s0020, SapurV1A.1342s0110, SapurV1A.1349s0080, SapurV1A.1355s0040, SapurV1A.1360s0010,
SapurV1A.1361s0010, SapurV1A.1375s0020, SapurV1A.1383s0130, SapurV1A.1387s0040, SapurV1A.1389s0070, SapurV1A.1394s0010, SapurV1A.1412s0070, SapurV1A.1429s0010, SapurV1A.1429s0060, SapurV1A.1436s0040, SapurV1A.1437s0020, SapurV1A.1439s0040, SapurV1A.1450s0070, SapurV1A.1450s0080, SapurV1A.1458s0010, SapurV1A.1461s0060, SapurV1A.1467s0010, SapurV1A.1467s0070, SapurV1A.1469s0010, SapurV1A.1472s0060, SapurV1A.1475s0100, SapurV1A.1486s0040, SapurV1A.1496s0050, SapurV1A.1502s0010, SapurV1A.1518s0030,
SapurV1A.1521s0010, SapurV1A.1522s0010, SapurV1A.1523s0020, SapurV1A.1523s0050, SapurV1A.1528s0020, SapurV1A.1539s0040, SapurV1A.1544s0090, SapurV1A.1561s0020, SapurV1A.1568s0060, SapurV1A.1571s0080, SapurV1A.1573s0070, SapurV1A.1591s0020, SapurV1A.1601s0040, SapurV1A.1609s0010, SapurV1A.1609s0020, SapurV1A.1617s0060, SapurV1A.1617s0090, SapurV1A.1623s0030, SapurV1A.1625s0050, SapurV1A.1631s0020, SapurV1A.1638s0050, SapurV1A.1667s0040, SapurV1A.1667s0050, SapurV1A.1667s0060, SapurV1A.1670s0040,
SapurV1A.1683s0030, SapurV1A.1691s0010, SapurV1A.1694s0020, SapurV1A.1711s0030, SapurV1A.1712s0030, SapurV1A.1719s0040, SapurV1A.1723s0030, SapurV1A.1726s0020, SapurV1A.1732s0040, SapurV1A.1732s0050, SapurV1A.1733s0030, SapurV1A.1739s0060, SapurV1A.1741s0020, SapurV1A.1759s0010, SapurV1A.1773s0030, SapurV1A.1777s0020, SapurV1A.1780s0010, SapurV1A.1795s0040, SapurV1A.1797s0020, SapurV1A.1815s0020, SapurV1A.1847s0010, SapurV1A.1854s0020, SapurV1A.1859s0010, SapurV1A.1859s0020, SapurV1A.1881s0010,
SapurV1A.1892s0030, SapurV1A.1961s0020, SapurV1A.1962s0010, SapurV1A.1964s0020, SapurV1A.1966s0010, SapurV1A.1991s0040, SapurV1A.2003s0040, SapurV1A.2003s0070, SapurV1A.2008s0030, SapurV1A.2070s0020, SapurV1A.2078s0020, SapurV1A.2087s0030, SapurV1A.2088s0020, SapurV1A.2094s0010, SapurV1A.2100s0020, SapurV1A.2105s0030, SapurV1A.2144s0010, SapurV1A.2173s0020, SapurV1A.2189s0010, SapurV1A.2200s0010, SapurV1A.2217s0020, SapurV1A.2217s0040, SapurV1A.2236s0020, SapurV1A.2240s0010, SapurV1A.2259s0020,
SapurV1A.2259s0030, SapurV1A.2260s0020, SapurV1A.2265s0030, SapurV1A.2290s0020, SapurV1A.2292s0040, SapurV1A.2343s0030, SapurV1A.2346s0010, SapurV1A.2368s0030, SapurV1A.2368s0040, SapurV1A.2376s0020, SapurV1A.2393s0010, SapurV1A.2403s0020, SapurV1A.2407s0010, SapurV1A.2416s0010, SapurV1A.2425s0020, SapurV1A.2454s0010, SapurV1A.2493s0020, SapurV1A.2512s0010, SapurV1A.2512s0020, SapurV1A.2524s0010, SapurV1A.2555s0020, SapurV1A.2581s0020, SapurV1A.2583s0010, SapurV1A.2588s0030, SapurV1A.2589s0010,
SapurV1A.2595s0010, SapurV1A.2621s0020, SapurV1A.2622s0010, SapurV1A.2659s0010, SapurV1A.2662s0020, SapurV1A.2675s0010, SapurV1A.2740s0010, SapurV1A.2773s0020, SapurV1A.2774s0010, SapurV1A.2777s0040, SapurV1A.2789s0010, SapurV1A.2815s0020, SapurV1A.2908s0010, SapurV1A.2913s0010, SapurV1A.2939s0010, SapurV1A.2952s0010, SapurV1A.2959s0010, SapurV1A.2968s0010, SapurV1A.2968s0020, SapurV1A.2968s0030, SapurV1A.2968s0040, SapurV1A.3014s0020, SapurV1A.3018s0010, SapurV1A.3069s0030, SapurV1A.3092s0040,
SapurV1A.3131s0010, SapurV1A.3185s0010, SapurV1A.3234s0010, SapurV1A.3235s0010, SapurV1A.3280s0010, SapurV1A.3295s0020, SapurV1A.3462s0010, SapurV1A.3551s0010, SapurV1A.3577s0020, SapurV1A.3584s0010, SapurV1A.3589s0010, SapurV1A.3643s0010, SapurV1A.3648s0010, SapurV1A.3678s0020, SapurV1A.3756s0010, SapurV1A.3778s0020, SapurV1A.3819s0010, SapurV1A.3852s0010, SapurV1A.3899s0020, SapurV1A.3962s0010, SapurV1A.3967s0010, SapurV1A.4005s0010, SapurV1A.4008s0010, SapurV1A.4021s0010, SapurV1A.4072s0010,
SapurV1A.4081s0010, SapurV1A.4097s0010, SapurV1A.4102s0010, SapurV1A.4137s0020, SapurV1A.4140s0010, SapurV1A.4162s0010, SapurV1A.4427s0010, SapurV1A.4584s0010, SapurV1A.4644s0010, SapurV1A.4698s0010, SapurV1A.4862s0010, SapurV1A.4909s0010, SapurV1A.4947s0010, SapurV1A.5012s0010, SapurV1A.5133s0020, SapurV1A.5233s0010, SapurV1A.5331s0010, SapurV1A.5421s0010, SapurV1A.5639s0010, SapurV1A.5801s0010, SapurV1A.6069s0010, SapurV1A.6070s0010, SapurV1A.6115s0010, SapurV1A.6212s0010, SapurV1A.6217s0010,
SapurV1A.6218s0010, SapurV1A.6391s0010, SapurV1A.6501s0010, SapurV1A.6771s0010, SapurV1A.6841s0010, SapurV1A.7175s0010, SapurV1A.7792s0020, SapurV1A.8203s0010
